Pathway: Vancomycin resistance - Lutibacter profundi
KEGG pathway lut01502
Organism: Lutibacter profundi (Prokaryotes > Bacteria > Bacteroidota > Lutibacter)
The steps and any description are KEGG's general ones. This genome's genes are matched to them by orthology.
Class: Human Diseases > Drug resistance: antimicrobial

Vancomycin (VCM) is a glycopeptide antibiotic agent that inhibits the synthesis of peptidolgycan in the production of bacterial cell walls. It is active in most Gram-positive bacteria and acts by binding to the D-Ala-D-Ala C-terminus of pentapeptide, thus blocking the addition of subunits to the peptidoglycan backbone. The resistance to VCM was first described among enterococci in the late 1980s in Europe. Subsequently, vancomycin-resistant enteococci (VRE) have been observed in many countries. The genes encoding resistance are carried on plasmids that can tranfer themselves from cell to cell and on tranponsons that can jump from plamids to the chromosome. Up to now, at least six resistance operon types are characterized, namely VanA, VanB, VanC, VanD, VanE and VanG. The VanA and VanB operons are detected on plasmids or in the chromosome, whereas the rest are found in the chromosome. In addition, Streptomyces, which is non-pathogenic, non-glycopeptide-producing actinomycete, also shows high-level resistance to VCM. In Streptomyces, novel genes (vanK and vanJ) are characterized with no counterparts found in the resistance clusters of pathogenic bacteria. The expression of vancomycin resistance pathway is induced by the VanS-VanR two component system, and D-Ala-D-Lac or D-Ala-D-Ser dipsipeptides are formed in place of D-Ala-D-Ala dipeptide. Thus, VCM cannot bind to pentadepsipeptide[D-Lac] or pentadepsipeptide[D-Ser]. The D-Ala-D-Lac variation shows high levels of resistance to VCM, especially in VanA type, wheras the D-Ala-D-Ser variation shows low levels of resistance. The modified pepidoglycan can interact with cross-linking enzymes (PBPs), thus cell wall is successfully formed.

Genes
- Lupro_05380: peptidase M15 [K08641; EC 3.4.13.22]
- Lupro_04580: D-alanine--D-alanine ligase [K01921; EC 6.3.2.4]
- Lupro_09680: alanine racemase [K01775; EC 5.1.1.1]
- Lupro_12255: UDP-N-acetylmuramoyl-tripeptide--D-alanyl-D-alanine ligase [K01929; EC 6.3.2.10]
- Lupro_11000: phospho-N-acetylmuramoyl-pentapeptide-transferase [K01000; EC 2.7.8.13]
- Lupro_11015: UDP-N-acetylglucosamine--N-acetylmuramyl-(pentapeptide) pyrophosphoryl-undecaprenol N-acetylglucosamine transferase [K02563; EC 2.4.1.227]
